# Protein modification > phosphorylation > CMGC protein kinase superfamily > CK-II protein kinase heterodimer > regulatory subunit beta

Organism: Lactuca sativa
Source: MapMan bin assignment (PLAZA 5.0)

Genes assigned to this bin (5):
Lsat_1_v5_gn_4_40200 Lsat_1_v5_gn_6_94800 Lsat_1_v5_gn_4_80460 Lsat_1_v5_gn_3_15540 Lsat_1_v5_gn_1_83801

Identifier: 18.4.3.9.2
Parent bin: Protein modification > phosphorylation > CMGC protein kinase superfamily > CK-II protein kinase heterodimer
